Organism: Ditibartonella apihabitans. Proteins placed by automatic annotation (unreviewed entries).

Sub-pathway: glutathione from L-cysteine and L-glutamate
Step 2 of 2: glutathione synthase (EC 6.3.2.3). Genes: gshB (BBC0178_003200, A0A1U9M925)
  gamma-L-glutamyl-L-cysteine + glycine + ATP = glutathione + ADP + phosphate + H(+) [RHEA:13557]

Pathway: glutathione biosynthesis (sulfur metabolism) in Ditibartonella apihabitans.
